# Starch and sucrose metabolism - Brevipalpus obovatus
KEGG pathway bobo00500
Organism: Brevipalpus obovatus (Eukaryotes > Animals > other Arthropods > Chelicerates)
The steps and any description are KEGG's general ones. This genome's genes are matched to them by orthology.
Only part of this genome's gene assignments is listed here.
Class: Metabolism > Carbohydrate metabolism

## Reactions
  D-Glucose 1-phosphate <=> D-Glucose 6-phosphate (R08639, EC 5.4.2.2). Catalysed by phosphoglucomutase: Pgm1 (141853134).
  D-Glucose => D-Glucose 6-phosphate. ATP + D-Glucose <=> ADP + D-Glucose 6-phosphate (R00299, EC 2.7.1.1). Catalysed by hexokinase: Hex-A (141852867).
  D-Fructose => D-Fructose 6-phosphate. ATP + D-Fructose <=> ADP + D-Fructose 6-phosphate (R00760, EC 2.7.1.1). Catalysed by hexokinase: Hex-A.
